Turbulent (oscillatory, disturbed) flow shear stress activates signaling by PIEZO1 and integrins in endothelial cells

Organism: Danio rerio
Source: Reactome R-DRE-9860927; GO: vascular endothelial cell response to oscillatory fluid shear stress (GO:0097706)

Inferred computationally, by protein orthology, from the curated human pathway; names of forms and residue numbers follow that pathway's proteins.

References, PMID: 37163659, 38315275, 19752040, 17596297, 30629551, 27595237, 20813920, 25798060, 30194266, 32673515, 37615786, 37225873

Parent pathway: Response of endothelial cells to shear stress

Steps, following the curated links (steps without a link are placed after those that make their inputs):

Reaction 1: Phosphorylation of IKBKE on serine-172 in response to low shear stress
Reaction: IKBKE:IKBKE + 2 ATP -> p-S172-IKBKE:p-S172-IKBKE + 2 ADP
Location: cytosol
Where:
  IKBKE:IKBKE = complex of 2 F1QBC9
  p-S172-IKBKE:p-S172-IKBKE = complex of 2 p-S172-IKBKE homologue F1QBC9
  p-S172-IKBKE homologue F1QBC9: with O-phospho-L-serine at 172
References, PMID: 38315275, 33370582
Followed by: step 2

Reaction 2: Phosphorylation of STAT1 on tyrosine-701 is enhanced by p-S172-IKBKE
Reaction: stat1a(2-750) + ATP -> phospho-stat1a(2-750) {O4'-phospho-L-tyrosine at 701} + ADP
Location: cytosol
Activators (+): p-S172-IKBKE:p-S172-IKBKE
References, PMID: 38315275, 32037480, 17332413
Followed by: step 3

Reaction 3: p-Y701-STAT1 dimerizes
Reaction: 2 phospho-stat1a(2-750) {O4'-phospho-L-tyrosine at 701} -> p-Y-STAT1 dimer
Location: cytosol
Where:
  p-Y-STAT1 dimer = complex of 2 phospho-stat1a(2-750) {O4'-phospho-L-tyrosine at 701}
References, PMID: 9535918, 18591661
Followed by: step 4

Reaction 4: p-Y701-STAT1 dimer translocates from the cytosol to the nucleus
Reaction: p-Y-STAT1 dimer [cytosol] -> 2xp-Y-STAT1 [nucleoplasm]
Where:
  2xp-Y-STAT1 = complex of 2 phospho-stat1a(2-750) {O4'-phospho-L-tyrosine at 701}
References, PMID: 38315275, 9384585, 12915721

Reaction 5: Phosphorylation of ABL1 on tyrosine-393 in response to oscillatory shear stress
Reaction: F8W2F9 + ATP -> p-Y393-ABL1 homologue F8W2F9
Location: cytosol
Activators (+): p-S26-ANXA2:ITGA5:ITGB1:Ca2+:fibronectin [plasma membrane]
Where:
  p-Y393-ABL1 homologue F8W2F9: with O4'-phospho-L-tyrosine at 393
  p-S26-ANXA2:ITGA5:ITGB1:Ca2+:fibronectin = complex of Ca2+, ITGA5:ITGB1, phospho-anxa2a, Fibronectin matrix
  ITGA5:ITGB1 = complex of ITGA5, itgb1a
  phospho-anxa2a: with O-phospho-L-serine at 26
References, PMID: 30629551
Followed by: step 7

Reaction 6: PP2A dephosphorylates serine-127 of YAP1
Reaction: phospho-yap1 {O-phospho-L-serine at 127} + H2O -> Pi + YAP1
Location: cytosol
Catalyst: p-S26-ANXA2:PP2A:p-S715-PDE4D5:ITGA5:ITGB1:fibronectin [plasma membrane], protein serine/threonine phosphatase activity (active unit: ppp2caa) (EC 3.1.3.16)
Where:
  p-S26-ANXA2:PP2A:p-S715-PDE4D5:ITGA5:ITGB1:fibronectin = complex of PP2A (PPP2CA:PPP2R2A:PPP2R1A,B), Ca2+, ITGA5:ITGB1, p-S715-PDE4D5:Zn2+:Mg2+, phospho-anxa2a, Fibronectin matrix
  PP2A (PPP2CA:PPP2R2A:PPP2R1A,B) = complex of PP2A-subunit A, ppp2caa, ppp2r2ab
  PP2A-subunit A = any of Homologues of PPP2R1A, ppp2r1ba(1-601)
  Homologues of PPP2R1A = any of ppp2r1ba(2-589), ppp2r1bb
  p-S715-PDE4D5:Zn2+:Mg2+ = complex of Zn2+, Mg2+, Ghost homologue of p-S715-PDE4D5
References, PMID: 31408443, 34055807, 17974916
Followed by: step 7

Reaction 7: p-Y393-ABL1 phosphorylates tyrosine-407 of YAP1
Reaction: YAP1 -> phospho-yap1 {O4'-phospho-L-tyrosine at 407}
Location: cytosol
Catalyst: p-Y393-ABL1 homologue F8W2F9, protein tyrosine kinase activity (EC 2.7.10.2)
References, PMID: 18280240, 30629551
Followed by: step 8

Reaction 8: p-Y407-YAP1 translocates from the cytosol to the nucleoplasm
Reaction: phospho-yap1 {O4'-phospho-L-tyrosine at 407} [cytosol] -> phospho-yap1 {O4'-phospho-L-tyrosine at 407} [nucleoplasm]
References, PMID: 27671657, 21654799, 30629551, 28350986

Reaction 9: Ca2+ activates Calpain2 (m-Calpain)
Reaction: 7 Ca2+ [cytosol] + Calpain2 [cytosol] -> Calpain2:Ca2+ [plasma membrane]
Where:
  Calpain2 = complex of capn2l(20-700), calpain small subunits 1 and 2
  calpain small subunits 1 and 2 = any of capns1a(1-268), Homologues of CAPNS2
  Homologues of CAPNS2 = any of capns1b, capns1a(1-248)
  Calpain2:Ca2+ = complex of capn2l(20-700), 7 Ca2+, CAPNS1,CAPNS2
  CAPNS1,CAPNS2 = any of capns1a(1-268), Homologues of CAPNS2
References, PMID: 10639123, 19020623, 11470267, 10601010, 19752040, 17596297, 11853546, 9228946, 11517928, 28366876
Followed by: step 10

Reaction 10: Calpain2 (m-Calpain, CAPN2:CAPNS:Ca2+) cleaves VCL (Vinculin)
Reaction: vcla(1-1134) -> vcla
Location: cytosol
Catalyst: Calpain2:Ca2+ [plasma membrane], calcium-dependent cysteine-type endopeptidase activity (active unit: capn2l(20-700)) (EC 3.4.22.53, 3.4.22.52, 3.4.22.54)
References, PMID: 19752040, 17596297

Reaction 11: p-S26-ANXA2 binds integrin alpha5:beta1 at the plasma membrane
Reaction: Ca2+ [cytosol] + ITGA5:ITGB1 [plasma membrane] + phospho-anxa2a [cytosol] -> p-S26-ANXA2:ITGA5:ITGB1:Ca2+ [plasma membrane]
Where:
  p-S26-ANXA2:ITGA5:ITGB1:Ca2+ = complex of Ca2+, ITGA5:ITGB1, phospho-anxa2a
References, PMID: 15226372, 32673515

Participating genes (15): F1QBC9, F8W2F9, anxa2a, capn2l, capns1a, capns1b, itga5, itgb1a, ppp2caa, ppp2r1ba, ppp2r1bb, ppp2r2ab, stat1a, vcla, yap1